One subsystem of 263819.5 (emmamglass/ProbioticsAndWomensHealth), a genome-scale metabolic model of Yersinia aleksiciae: 4 reactions and 1 gene.
The model file names no subsystems; reactions are grouped by the subsystem or pathway that their identifiers have in BiGG, VMH, KEGG or MetaCyc, so a group may be only a fragment of its pathway.

1. (-)-Limonene,NADPH:oxygen oxidoreductase (6-hydroxylating), EC 1.14.13.48
   Limonene + NADPH + O2 + H+ → (-)-trans-Carveol + H2O + NADP  (cytosol)
   Genes: ag:AAC25032

2. Carveol Dehydrogenase, EC 1.1.1.243
   NADP + (-)-trans-Carveol ⇌ Carvol + NADPH + H+  (cytosol)
   Genes: ag:AAC25032

3. (-)-Limonene,NADPH:oxygen oxidoreductase (7-hydroxylating), EC 1.14.13.49
   NADPH + O2 + H+ + Limonene → Perillyl alcohol + H2O + NADP  (cytosol)
   Genes: ag:AAC25032

4. Geranyl-Diphosphate Diphosphate-Lyase [Cyclizing, (-)-Endo-Fenchol-Forming], EC 4.2.3.10
   H2O + Geranyldiphosphate ⇌ Fenchyl alcohol + PPi + H+  (cytosol)

Subsystem: Monoterpenoid biosynthesis